# Multi-process regulation > UPR (Unfolded Protein Response) signalling > IRE1-bZIP60 pathway > bifunctional protein kinase and ribonuclease (IRE1)

Organism: Cardamine hirsuta
Source: MapMan bin assignment (PLAZA 5.0)

Genes assigned to this bin (2):
- CARHR107680
- CARHR189060

Identifier: 27.11.1.1
Parent bin: Multi-process regulation > UPR (Unfolded Protein Response) signalling > IRE1-bZIP60 pathway
